Organism: Pseudoalteromonas denitrificans DSM 6059. Proteins placed by automatic annotation (unreviewed entries).

Sub-pathway: glycine from L-threonine
Step 1 of 2: L-threonine 3-dehydrogenase (EC 1.1.1.103). Genes: tdh (SAMN02745724_00073, A0A1I1DV53)
  L-threonine + NAD(+) = (2S)-2-amino-3-oxobutanoate + NADH + H(+) [RHEA:13161]
Step 2 of 2: glycine C-acetyltransferase (EC 2.3.1.29). Genes: kbl (SAMN02745724_00072, A0A1I1DWA1)
  glycine + acetyl-CoA = (2S)-2-amino-3-oxobutanoate + CoA [RHEA:20736]

Pathway: L-threonine degradation via oxydo-reductase pathway (amino-acid degradation) in Pseudoalteromonas denitrificans DSM 6059.
